Aminoacyl-tRNA biosynthesis - Marivita sp. tig00000067
KEGG pathway matg00970
Organism: Marivita sp. tig00000067 (Prokaryotes > Bacteria > Alphaproteobacteria > Marivita)
Derived from the reference map by orthology, which does not show that the pathway is active here.
Class: Genetic Information Processing > Translation

[Reactions]
* L-Tyrosine => L-Tyrosyl-tRNA(Tyr). ATP + L-Tyrosine + tRNA(Tyr) <=> AMP + Diphosphate + L-Tyrosyl-tRNA(Tyr) (R02918, EC 6.1.1.1). Catalysed by tyrosyl-tRNA synthetase: tyrS (ACMVPR_04110).
* L-Alanine => L-Alanyl-tRNA. ATP + L-Alanine + tRNA(Ala) <=> AMP + Diphosphate + L-Alanyl-tRNA (R03038, EC 6.1.1.7). Catalysed by alanyl-tRNA synthetase: alaS (ACMVPR_05875).
* L-Arginine => L-Arginyl-tRNA(Arg). ATP + L-Arginine + tRNA(Arg) <=> AMP + Diphosphate + L-Arginyl-tRNA(Arg) (R03646, EC 6.1.1.19). Catalysed by arginyl-tRNA synthetase: argS (ACMVPR_06120).
* L-Asparaginyl-tRNA(Asn) => L-Aspartyl-tRNA(Asn). L-Asparaginyl-tRNA(Asn) + L-Glutamate + Orthophosphate + ADP <=> L-Aspartyl-tRNA(Asn) + L-Glutamine + ATP + H2O (R04212, EC 6.3.5.6). Catalysed by aspartyl-tRNA(Asn)/glutamyl-tRNA(Gln) amidotransferase subunit A: gatA (ACMVPR_03795), ACMVPR_09305, ACMVPR_14205; aspartyl-tRNA(Asn)/glutamyl-tRNA(Gln) amidotransferase subunit B: gatB (ACMVPR_02440); aspartyl-tRNA(Asn)/glutamyl-tRNA(Gln) amidotransferase subunit C: gatC (ACMVPR_03790).
* L-Cysteine => L-Cysteinyl-tRNA(Cys). ATP + L-Cysteine + tRNA(Cys) <=> AMP + Diphosphate + L-Cysteinyl-tRNA(Cys) (R03650, EC 6.1.1.16). Catalysed by cysteinyl-tRNA synthetase: cysS (ACMVPR_04885).
* Glutaminyl-tRNA => L-Glutamyl-tRNA(Gln). Glutaminyl-tRNA + L-Glutamate + Orthophosphate + ADP <=> L-Glutamyl-tRNA(Gln) + L-Glutamine + ATP + H2O (R03905, EC 6.3.5.7). Catalysed by aspartyl-tRNA(Asn)/glutamyl-tRNA(Gln) amidotransferase subunit A: gatA, ACMVPR_09305, ACMVPR_14205; aspartyl-tRNA(Asn)/glutamyl-tRNA(Gln) amidotransferase subunit B: gatB; aspartyl-tRNA(Asn)/glutamyl-tRNA(Gln) amidotransferase subunit C: gatC.
* Glycine => Glycyl-tRNA(Gly). ATP + Glycine + tRNA(Gly) <=> AMP + Diphosphate + Glycyl-tRNA(Gly) (R03654, EC 6.1.1.14). Catalysed by glycyl-tRNA synthetase alpha chain: ACMVPR_02365; glycyl-tRNA synthetase beta chain: glyS (ACMVPR_02350).
* L-Histidine => L-Histidyl-tRNA(His). ATP + L-Histidine + tRNA(His) <=> AMP + Diphosphate + L-Histidyl-tRNA(His) (R03655, EC 6.1.1.21). Catalysed by histidyl-tRNA synthetase: hisS (ACMVPR_12620).
* L-Isoleucine => L-Isoleucyl-tRNA(Ile). ATP + L-Isoleucine + tRNA(Ile) <=> AMP + Diphosphate + L-Isoleucyl-tRNA(Ile) (R03656, EC 6.1.1.5). Catalysed by isoleucyl-tRNA synthetase: ileS (ACMVPR_13750).
* L-Leucine => L-Leucyl-tRNA. ATP + L-Leucine + tRNA(Leu) <=> AMP + Diphosphate + L-Leucyl-tRNA (R03657, EC 6.1.1.4). Catalysed by leucyl-tRNA synthetase: leuS (ACMVPR_14375).
* L-Lysine => L-Lysyl-tRNA. ATP + L-Lysine + tRNA(Lys) <=> AMP + Diphosphate + L-Lysyl-tRNA (R03658, EC 6.1.1.6). Catalysed by lysyl-tRNA synthetase, class I: ACMVPR_12125.
* L-Methionine => L-Methionyl-tRNA. ATP + L-Methionine + tRNA(Met) <=> AMP + Diphosphate + L-Methionyl-tRNA (R03659, EC 6.1.1.10). Catalysed by methionyl-tRNA synthetase: metG (ACMVPR_20895).
* L-Methionyl-tRNA + 10-Formyltetrahydrofolate <=> Tetrahydrofolate + N-Formylmethionyl-tRNA (R03940, EC 2.1.2.9). Catalysed by methionyl-tRNA formyltransferase: fmt (ACMVPR_19935).
* L-Phenylalanine => L-Phenylalanyl-tRNA(Phe). ATP + L-Phenylalanine + tRNA(Phe) <=> AMP + Diphosphate + L-Phenylalanyl-tRNA(Phe) (R03660, EC 6.1.1.20). Catalysed by phenylalanyl-tRNA synthetase alpha chain: pheS (ACMVPR_18615); phenylalanyl-tRNA synthetase beta chain: pheT (ACMVPR_18610).
* L-Proline => L-Prolyl-tRNA(Pro). ATP + L-Proline + tRNA(Pro) <=> AMP + Diphosphate + L-Prolyl-tRNA(Pro) (R03661, EC 6.1.1.15). Catalysed by prolyl-tRNA synthetase: proS (ACMVPR_02320).
* L-Serine => L-Seryl-tRNA(Ser). ATP + L-Serine + tRNA(Ser) <=> AMP + Diphosphate + L-Seryl-tRNA(Ser) (R03662, EC 6.1.1.11). Catalysed by seryl-tRNA synthetase: serS (ACMVPR_05195).
* L-Threonine => L-Threonyl-tRNA(Thr). ATP + L-Threonine + tRNA(Thr) <=> AMP + Diphosphate + L-Threonyl-tRNA(Thr) (R03663, EC 6.1.1.3). Catalysed by threonyl-tRNA synthetase: thrS (ACMVPR_01320).
* L-Tryptophan => L-Tryptophanyl-tRNA(Trp). ATP + L-Tryptophan + tRNA(Trp) <=> AMP + Diphosphate + L-Tryptophanyl-tRNA(Trp) (R03664, EC 6.1.1.2). Catalysed by tryptophanyl-tRNA synthetase: trpS (ACMVPR_14530).
* L-Valine => L-Valyl-tRNA(Val). ATP + L-Valine + tRNA(Val) <=> AMP + Diphosphate + L-Valyl-tRNA(Val) (R03665, EC 6.1.1.9). Catalysed by valyl-tRNA synthetase: ACMVPR_01705.
* L-Aspartate => L-Aspartyl-tRNA(Asp). tRNA(Asp) + L-Aspartate + ATP <=> L-Aspartyl-tRNA(Asp) + Diphosphate + AMP (R05577, EC 6.1.1.12). Catalysed by aspartyl-tRNA synthetase: aspS (ACMVPR_16760).
* L-Glutamate => L-Glutamyl-tRNA(Glu). tRNA(Glu) + L-Glutamate + ATP <=> L-Glutamyl-tRNA(Glu) + Diphosphate + AMP (R05578, EC 6.1.1.17). Catalysed by glutamyl-tRNA synthetase: gltX (ACMVPR_07605), gltX (ACMVPR_13400).
* L-Serine => L-Seryl-tRNA(Sec). ATP + L-Serine + tRNA(Sec) <=> AMP + Diphosphate + L-Seryl-tRNA(Sec) (R08218, EC 6.1.1.11). Catalysed by seryl-tRNA synthetase: serS.

[Other genes on the map]
* ACMVPR_06445: tRNA-Ala [K14218]
* ACMVPR_12925: tRNA-Ala [K14218]
* ACMVPR_13970: tRNA-Ala [K14218]
* ACMVPR_15665: tRNA-Ala [K14218]
* ACMVPR_02480: tRNA-Arg [K14219]
* ACMVPR_12950: tRNA-Arg [K14219]
* ACMVPR_13670: tRNA-Arg [K14219]
* ACMVPR_16055: tRNA-Arg [K14219]
* ACMVPR_05590: tRNA-Asn [K14220]
* ACMVPR_04715: tRNA-Asp [K14221]
* ACMVPR_04720: tRNA-Asp [K14221]
* ACMVPR_01260: tRNA-Cys [K14222]
* ACMVPR_21025: tRNA-Gln [K14223]
* ACMVPR_13130: tRNA-Glu [K14224]
* ACMVPR_01590: tRNA-Gly [K14225]
* ACMVPR_01595: tRNA-Gly [K14225]
* ACMVPR_05940: tRNA-Gly [K14225]
* ACMVPR_13575: tRNA-Gly [K14225]
* ACMVPR_01920: tRNA-His [K14226]
* ACMVPR_06440: tRNA-Ile [K14227]
* ACMVPR_12920: tRNA-Ile [K14227]
* ACMVPR_15660: tRNA-Ile [K14227]
* ACMVPR_06890: tRNA-Leu [K14228]
* ACMVPR_07480: tRNA-Leu [K14228]
* ACMVPR_10680: tRNA-Leu [K14228]
* ACMVPR_13275: tRNA-Leu [K14228]
* ACMVPR_16695: tRNA-Leu [K14228]
* ACMVPR_20375: tRNA-Lys [K14229]
* ACMVPR_05285: tRNA-Ile [K14230]
* ACMVPR_11200: tRNA-Met [K14230]
* ACMVPR_15645: tRNA-Met [K14230]
* ACMVPR_14790: tRNA-Phe [K14231]
* ACMVPR_05360: tRNA-Pro [K14232]
* ACMVPR_06085: tRNA-Pro [K14232]
* ACMVPR_16930: tRNA-Pro [K14232]
* ACMVPR_03440: tRNA-Ser [K14233]
* ACMVPR_07030: tRNA-Ser [K14233]
* ACMVPR_10620: tRNA-Ser [K14233]
* ACMVPR_11715: tRNA-Ser [K14233]
* ACMVPR_00715: tRNA-Thr [K14234]
* ACMVPR_10940: tRNA-Thr [K14234]
* ACMVPR_17725: tRNA-Thr [K14234]
* ACMVPR_21545: tRNA-Trp [K14235]
* ACMVPR_01865: tRNA-Tyr [K14236]
* ACMVPR_04610: tRNA-Val [K14237]
* ACMVPR_04620: tRNA-Val [K14237]
* ACMVPR_14255: tRNA-Val [K14237]
